Glutamate metabolism in Paeniclostridium sordellii R26833
Subsystem of AGORA2 Paeniclostridium sordellii R26833, a genome-scale metabolic model of Paeniclostridium sordellii R26833, version 2.01. It holds 8 reactions and 12 genes.
Reactions are grouped by the subsystem they have in other AGORA2 strains.

- D-Glutamate ⇌ L-glutamate in the cytoplasm. glutamate racemase (EC 5.1.1.3), encoded by Paeniclostridium_sordellii_R26833__.RAST.CDS.3285. MetaNetX MNXR31606.
- 2-Oxoglutarate + L-alanine ⇌ L-glutamate + Pyruvate in the cytoplasm. L-Alanine Transaminase (EC 2.6.1.2), no gene assigned. Rhea 19456; KEGG R00258; MetaNetX MNXR95698.
- ATP + L-glutamate + Ammonium → ADP + L-glutamine + H+ + phosphate in the cytoplasm. Glutamine Synthetase (EC 6.3.1.2), encoded by Paeniclostridium_sordellii_R26833__.RAST.CDS.2037. Rhea 16172; KEGG R00253; MetaNetX MNXR100024.
- L-glutamine + H2O → L-glutamate + Ammonium in the cytoplasm. glutaminase (EC 1.4.1.13, 1.4.7.1, 3.5.1.2, 3.5.1.38, 4.3.3.6, 6.3.4.2, 6.3.5.2, 6.3.5.4, 6.3.5.5), encoded by Paeniclostridium_sordellii_R26833__.RAST.CDS.3109 or Paeniclostridium_sordellii_R26833__.RAST.CDS.690. Rhea 15892; KEGG R00256; MetaNetX MNXR100030.
- L-glutamate + H+ → 4-Aminobutanoate + CO2 in the cytoplasm. Glutamate Decarboxylase (EC 4.1.1.15), encoded by Paeniclostridium_sordellii_R26833__.RAST.CDS.1144 or Paeniclostridium_sordellii_R26833__.RAST.CDS.2818 or Paeniclostridium_sordellii_R26833__.RAST.CDS.1146 or Paeniclostridium_sordellii_R26833__.RAST.CDS.2797 or Paeniclostridium_sordellii_R26833__.RAST.CDS.2795. Rhea 17788; KEGG R00261; MetaNetX MNXR95942.
- L-glutamate + H2O + NAD+ → 2-Oxoglutarate + H+ + NADH + Ammonium in the cytoplasm. glutamate dehydrogenase (NAD) (EC 1.4.1.4), encoded by Paeniclostridium_sordellii_R26833__.RAST.CDS.3228. MetaNetX MNXR82979.
- 2 L-glutamate + NADP+ ⇌ 2-Oxoglutarate + L-glutamine + H+ + NADPH in the cytoplasm. L-Glutamate:NADP+ oxidoreductase (transaminating) (EC 1.4.1.13), encoded by Paeniclostridium_sordellii_R26833__.RAST.CDS.991 and Paeniclostridium_sordellii_R26833__.RAST.CDS.2049. MetaNetX MNXR31609.
- 1-Pyrroline-5-carboxylate + 2 H2O + NAD+ → L-glutamate + H+ + NADH in the cytoplasm. 1-pyrroline-5-carboxylate dehydrogenase (EC 1.5.1.12), no gene assigned. MetaNetX MNXR69619.